Hydrogen sulfide biosynthesis in Scleroderma citrinum Foug A

Class: Sulfur metabolism. Proteins placed by automatic annotation (unreviewed entries).

Sub-pathway: sulfite from sulfate
Step 1 of 3: sulfate adenylyltransferase (EC 2.7.7.4). Genes: MET3 (SCLCIDRAFT_1208595, A0A0C3ELW5)
  sulfate + ATP + H(+) = adenosine 5'-phosphosulfate + diphosphate [RHEA:18133]
Step 2 of 3: adenylyl-sulfate kinase (EC 2.7.1.25). Genes: SCLCIDRAFT_32745 (A0A0C2YRF0), SCLCIDRAFT_18220 (A0A0C3CUS4)
  adenosine 5'-phosphosulfate + ATP = 3'-phosphoadenylyl sulfate + ADP + H(+) [RHEA:24152]
